A KEGG organism pathway
Organism: Arthrobacter zhangbolii (Prokaryotes > Bacteria > Actinomycetota > Arthrobacter)
Genes are placed on KEGG's reference pathway by orthology. The organism may not use every step.
Only part of this genome's gene assignments is listed here.

## Reactions
- Isochorismate => 2-Succinyl-5-enolpyruvyl-6-hydroxy-3-cyclohexene-1-carboxylate. Isochorismate + 2-Oxoglutarate <=> 2-Succinyl-5-enolpyruvyl-6-hydroxy-3-cyclohexene-1-carboxylate + CO2 (R08165, EC 2.2.1.9). Catalysed by 2-succinyl-5-enolpyruvyl-6-hydroxy-3-cyclohexene-1-carboxylate synthase: menD (MUK71_13345).
- 2-Methoxy-6-all-trans-polyprenyl-1,4-benzoquinol => 5-Methoxy-2-methyl-3-(all-trans-polyprenyl)benzene-1,4-diol. S-Adenosyl-L-methionine + 2-Methoxy-6-all-trans-polyprenyl-1,4-benzoquinol <=> S-Adenosyl-L-homocysteine + 5-Methoxy-2-methyl-3-(all-trans-polyprenyl)benzene-1,4-diol (R09737, EC 2.1.1.201). Catalysed by demethylmenaquinone methyltransferase / 2-methoxy-6-polyprenyl-1,4-benzoquinol methylase: MUK71_13315.
- Demethylmenaquinol => Menaquinol. Demethylmenaquinol + S-Adenosyl-L-methionine <=> Menaquinol + S-Adenosyl-L-homocysteine (R09736, EC 2.1.1.163). Catalysed by demethylmenaquinone methyltransferase / 2-methoxy-6-polyprenyl-1,4-benzoquinol methylase: MUK71_13315.
- 2-Polyprenyl-6-methoxy-1,4-benzoquinone + S-Adenosyl-L-methionine <=> 2-Polyprenyl-3-methyl-6-methoxy-1,4-benzoquinone + S-Adenosyl-L-homocysteine (R08774). Catalysed by demethylmenaquinone methyltransferase / 2-methoxy-6-polyprenyl-1,4-benzoquinol methylase: MUK71_13315.

This pathway is Ubiquinone and other terpenoid-quinone biosynthesis - Arthrobacter zhangbolii.
KEGG pathway azh00130
Class: Metabolism > Metabolism of cofactors and vitamins

Ubiquinone (UQ), also called coenzyme Q, and plastoquinone (PQ) are electron carriers in oxidative phosphorylation and photosynthesis, respectively. The quinoid nucleus of ubiquinone is derived from the shikimate pathway; 4-hydroxybenzoate is directly formed from chorismate in bacteria, while it can be formed from either chorismate or tyrosine in yeast. The following biosynthesis of terpenoid moiety involves reactions of prenylation, decarboxylation, and three hydroxylations alternating with three methylations. The order of these reactions are somewhat different between bacteria and yeast. Phylloquinone (vitamin K1), menaquinone (vitamin K2), and tocopherol (vitamin E) are fat-soluble vitamins. Phylloquinone is a compound present in all photosynthetic plants serving as a cofactor for photosystem I-mediated electron transport. Menaquinone is an obligatory component of the electron-transfer pathway in bacteria.
